Protein translocation > nucleus > nucleocytoplasmic transport > nuclear pore complex (NPC) > linker subcomplex > scaffold nucleoporin (NUP93)
Lolium perenne, MapMan bin assignment (PLAZA 5.0)

Identifier: 23.5.1.1.3.1
Parent bin: Protein translocation > nucleus > nucleocytoplasmic transport > nuclear pore complex (NPC) > linker subcomplex

Genes assigned to this bin (1):
- V3.Lp_chr4_0G20464
